Organism: Staphylococcus pragensis. Proteins placed by automatic annotation (unreviewed entries).

Sub-pathway: sirohydrochlorin from precorrin-2
Step 1 of 1: precorrin-2 dehydrogenase (EC 1.3.1.76). Genes: E2558_09935 (A0A4Z1BWB2)
  precorrin-2 + NAD(+) = sirohydrochlorin + NADH + 2 H(+) [RHEA:15613]

Pathway: siroheme biosynthesis (porphyrin-containing compound metabolism) in Staphylococcus pragensis.
